Adenosylcobalamin biosynthesis in Lyngbya aestuarii BL J

Class: Cofactor biosynthesis. Proteins placed by automatic annotation (unreviewed entries).

Sub-pathway: cob(II)yrinate a,c-diamide from sirohydrochlorin (anaerobic route)
Step 6 of 10: cobalt-precorrin-5B (C(1))-methyltransferase (EC 2.1.1.195). Genes: cbiD (M595_3781, U7QEC5)
  Co-precorrin-5B + S-adenosyl-L-methionine = Co-precorrin-6A + S-adenosyl-L-homocysteine [RHEA:26285]
Step 10 of 10: cobyrinate a,c-diamide synthase (glutamine-hydrolyzing) (EC 6.3.5.11). Genes: cbiA (M595_3484, U7QJI5)
  cob(II)yrinate + 2 L-glutamine + 2 ATP + 2 H2O = cob(II)yrinate a,c diamide + 2 L-glutamate + 2 ADP + 2 phosphate + 2 H(+) [RHEA:26289]

Sub-pathway: adenosylcobalamin from cob(II)yrinate a,c-diamide
Step 5 of 7: adenosylcobinamide-phosphate guanylyltransferase (EC 2.7.7.62); adenosylcobinamide kinase (EC 2.7.1.156). Genes: M595_5445 (U7Q9X4)
  adenosylcob(III)inamide phosphate + GTP + H(+) = adenosylcob(III)inamide-GDP + diphosphate [RHEA:22712]
  adenosylcob(III)inamide + GTP = adenosylcob(III)inamide phosphate + GDP + H(+) [RHEA:15765]
  adenosylcob(III)inamide + ATP = adenosylcob(III)inamide phosphate + ADP + H(+) [RHEA:15769]
Step 7 of 7: adenosylcobinamide-GDP ribazoletransferase (EC 2.7.8.26). Genes: cobS (M595_4452, U7QEC7)
  alpha-ribazole 5'-phosphate + adenosylcob(III)inamide-GDP = adenosylcob(III)alamin 5'-phosphate + GMP + H(+) [RHEA:23560]
  alpha-ribazole + adenosylcob(III)inamide-GDP = adenosylcob(III)alamin + GMP + H(+) [RHEA:16049]

Not placed at a step:
Member: threonine-phosphate decarboxylase (EC 4.1.1.81). Genes: M595_3015 (U7QGM6)
  O-phospho-L-threonine + H(+) = (R)-1-aminopropan-2-yl phosphate + CO2 [RHEA:11492]
Member: tRNA (guanine(46)-N(7))-methyltransferase (EC 2.1.1.33). Genes: M595_6276 (U7Q7J4)
  guanosine(46) in tRNA + S-adenosyl-L-methionine = N(7)-methylguanosine(46) in tRNA + S-adenosyl-L-homocysteine [RHEA:42708]
Other members. Genes: cobD (M595_6095, U7Q9X2), M595_5021 (U7QB43), cobQ (M595_4628, U7QC81), cobK (M595_4035, U7QHW1), cobI (M595_2955, U7QIZ6), cobJ (M595_1979, U7QJ70), cobM (M595_1870, U7QJM2), M595_2081 (U7QNG8), cbiN (M595_0923, U7QP82), cbiM (M595_0924, U7QP85), M595_0632 (U7QPQ6), M595_0631 (U7QQD2)
